Organism: Actinobacillus indolicus. Proteins placed by automatic annotation (unreviewed entries).

Sub-pathway: ADP-L-glycero-beta-D-manno-heptose from D-glycero-beta-D-manno-heptose 7-phosphate
Step 1 of 4: D-glycero-beta-D-manno-heptose-7-phosphate kinase (EC 2.7.1.167); D-glycero-beta-D-manno-heptose 1-phosphate adenylyltransferase (EC 2.7.7.70). Genes: hldE (EXH44_09860, A0A4P7CHK4)
  D-glycero-beta-D-manno-heptose 7-phosphate + ATP = D-glycero-beta-D-manno-heptose 1,7-bisphosphate + ADP + H(+) [RHEA:27473]
  D-glycero-beta-D-manno-heptose 1-phosphate + ATP + H(+) = ADP-D-glycero-beta-D-manno-heptose + diphosphate [RHEA:27465]
Step 4 of 4: ADP-glyceromanno-heptose 6-epimerase (EC 5.1.3.20). Genes: rfaD (EXH44_05100, A0A4P7CK79)
  ADP-D-glycero-beta-D-manno-heptose = ADP-L-glycero-beta-D-manno-heptose [RHEA:17577]

Pathway: ADP-L-glycero-beta-D-manno-heptose biosynthesis (nucleotide-sugar biosynthesis) in Actinobacillus indolicus.
